# Base excision repair - Corynebacterium marinum
KEGG pathway cmq03410
Organism: Corynebacterium marinum (Prokaryotes > Bacteria > Actinomycetota > Corynebacterium)
Projected from a reference pathway through KEGG orthologs, so not all of it need apply to this organism.
Class: Genetic Information Processing > Replication and repair

Genes
* nth (B840_01160): Endonuclease III [K10773; EC 3.2.2.-, 4.2.99.18]
* ung (B840_05525): Uracil-DNA glycosylase [K03648; EC 3.2.2.27]
* mutY (B840_10855): A/G-specific adenine glycosylase [K03575; EC 3.2.2.31]
* B840_00575: Putative 3-methyladenine DNA glycosylase [K03652; EC 3.2.2.21]
* nei1 (B840_12145): Endonuclease 8 1 [K10563; EC 3.2.2.23, 4.2.99.18]
* mutM (B840_07995): Formamidopyrimidine-DNA glycosylase [K10563; EC 3.2.2.23, 4.2.99.18]
* B840_03265: hypothetical protein [K05522; EC 3.2.2.-, 4.2.99.18]
* B840_03480: DNA-3-methyladenine glycosylase I [K01246; EC 3.2.2.20]
* mug (B840_05255): G/U mismatch-specific DNA glycosylase [K03649; EC 3.2.2.28]
* B840_11105: exodeoxyribonuclease III [K01142; EC 3.1.11.2]
* exoA (B840_02440): exodeoxyribonuclease III [K01142; EC 3.1.11.2]
* polA (B840_05615): DNA polymerase I [K02335; EC 2.7.7.7]
* ligA (B840_05210): DNA ligase [K01972; EC 6.5.1.2]
